# Toll and Imd signaling pathway - Cercocebus atys (sooty mangabey)
KEGG pathway caty04624
Organism: Cercocebus atys (sooty mangabey) (Eukaryotes > Animals > Mammals > Primates)
Genes are placed on KEGG's reference pathway by orthology. The organism may not use every step.
Class: Organismal Systems > Immune system

Insects, such as Drosophila, have evolved complex mechanisms to combat microbial infection. TOLL and IMD pathways are responsible for the immune response that functions through the production of antimicrobial peptides (AMPs). The TOLL pathway mainly detects fungi, Gram-positive bacteria and virulence factors (proteases et al.). Activation of the TOLL pathway results in degradation of Cactus and localization of Dorsal and Dif to the nucleus. On the other hand, the IMD pathway responses to Gram-negative bacteria and leads to the activation of Relish. Dorsal, Dif and Relish induce the transcriptional up-regulation of AMPs in the nucleus.

Interactions and regulation (reference wiring, genes placed by orthology)
* Key: -> activation, -| inhibition, => induced expression, =| repressed expression, --- binding, -+- dissociation, ..> indirect effect, -/- lost interaction, ... state change.
* IRAK4 --- MYD88; IRAK1
* IRAK1 phosphorylates NFKBIA
* NFKBIA --- REL
* FBXW11/BTRC -> NFKBIA (ubiquitination)
* DUOX2/DUOX1 -> Hydrogen peroxide
* MAP3K4 -> MAP2K3 (phosphorylation)
* MAP2K3 -> MAPK11 group (MAPK11, MAPK12, MAPK13, MAPK14) (phosphorylation)
* MAPK11 group -> ATF2 (phosphorylation)
* UBE2D3 group (UBE2D3, UBE2D1, UBE2D4, UBE2D2) --- UBE2V1 group (UBE2V1, UBE2V2, 105581053 [UBE2V], 105598590 [UBE2V]); BIRC3/BIRC2
* UBE2V1 group --- UBE2N group (UBE2N, 105581097 [UBE2N], 105583935 [UBE2N], 105587656 [UBE2N], 105595577 [UBE2N], 105597804 [UBE2N], 105598099 [UBE2N])
* BIRC3/BIRC2 --- UBE2N group
* BIRC3/BIRC2 --- CASP8 (ubiquitination)
* CASP8 --- FADD
* MAP3K7 -> MAP2K7 (phosphorylation)
* MAP3K7 --- TAB2
* MAP2K7 -> MAPK10/MAPK9/MAPK8 (phosphorylation)
* IKBKB -> NFKB1 (phosphorylation)
* FAF1 -| NFKB1

Genes
* PGLYRP2 (105571306): peptidoglycan recognition protein [K01446]
* PGLYRP3 (105590294): peptidoglycan recognition protein [K01446]
* PGLYRP4 (105590295): peptidoglycan recognition protein [K01446]
* PGLYRP1 (105595172): peptidoglycan recognition protein [K01446]
* FADD (105577297): FAS-associated death domain protein [K02373]
* NFKB1 (105571369): nuclear factor NF-kappa-B p105 subunit isoform X1 [K02580]
* FBXW11 (105581652): F-box/WD repeat-containing protein 11 isoform X1 [K03362]
* BTRC (105581859): F-box/WD repeat-containing protein 1A isoform X1 [K03362]
* CASP8 (105580035): caspase-8 [K04398; EC 3.4.22.61]
* TAB2 (105588814): TGF-beta-activated kinase 1 and MAP3K7-binding protein 2 isoform X1 [K04404]
* MAP3K7 (105589048): mitogen-activated protein kinase kinase kinase 7 [K04427; EC 2.7.11.25]
* MAP3K4 (105594238): mitogen-activated protein kinase kinase kinase 4 isoform X1 [K04428; EC 2.7.11.25]
* MAP2K7 (105589128): dual specificity mitogen-activated protein kinase kinase 7 isoform X1 [K04431; EC 2.7.12.2]
* MAP2K3 (105593750): dual specificity mitogen-activated protein kinase kinase 3 isoform X1 [K04432; EC 2.7.12.2]
* MAPK10 (105576775): mitogen-activated protein kinase 10 isoform X1 [K04440; EC 2.7.11.24]
* MAPK9 (105590417): mitogen-activated protein kinase 9 isoform X1 [K04440; EC 2.7.11.24]
* MAPK8 (105591436): mitogen-activated protein kinase 8 isoform X1 [K04440; EC 2.7.11.24]
* MAPK11 (105586882): mitogen-activated protein kinase 11 [K04441; EC 2.7.11.24]
* MAPK12 (105586884): mitogen-activated protein kinase 12 isoform X1 [K04441; EC 2.7.11.24]
* MAPK13 (105592690): mitogen-activated protein kinase 13 isoform X1 [K04441; EC 2.7.11.24]
* MAPK14 (105592727): mitogen-activated protein kinase 14 isoform X1 [K04441; EC 2.7.11.24]
* JUN (105595973): transcription factor AP-1 [K04448]
* ATF2 (105579833): cyclic AMP-dependent transcription factor ATF-2 isoform X1 [K04450]
* MYD88 (105573904): myeloid differentiation primary response protein MyD88 isoform X1 [K04729]
* IRAK1 (105598716): interleukin-1 receptor-associated kinase 1 isoform X1 [K04730; EC 2.7.11.1]
* IRAK4 (105574390): interleukin-1 receptor-associated kinase 4 isoform X1 [K04733; EC 2.7.11.1]
* NFKBIA (105589068): NF-kappa-B inhibitor alpha [K04734]
* UBE2D3 (105571375): ubiquitin-conjugating enzyme E2 D3 isoform X1 [K06689; EC 2.3.2.23]
* UBE2D1 (105581530): ubiquitin-conjugating enzyme E2 D1 isoform X1 [K06689; EC 2.3.2.23]
* UBE2D4 (105596920): ubiquitin-conjugating enzyme E2 D4 isoform X1 [K06689; EC 2.3.2.23]
* UBE2D2 (105599865): ubiquitin-conjugating enzyme E2 D2 isoform X1 [K06689; EC 2.3.2.23]
* IKBKB (105595759): inhibitor of nuclear factor kappa-B kinase subunit beta isoform X1 [K07209; EC 2.7.11.10]
* REL (105576429): proto-oncogene c-Rel [K09254]
* ANK2 (105571457): ankyrin-2 isoform X1 [K09255]
* UBE2N (105573388): ubiquitin-conjugating enzyme E2 N [K10580; EC 2.3.2.23]
* 105581097: ubiquitin-conjugating enzyme E2 N [K10580; EC 2.3.2.23]
* 105583935: ubiquitin-conjugating enzyme E2 N-like [K10580; EC 2.3.2.23]
* 105587656: ubiquitin-conjugating enzyme E2 N-like [K10580; EC 2.3.2.23]
* 105595577: ubiquitin-conjugating enzyme E2 N-like [K10580; EC 2.3.2.23]
* 105597804: ubiquitin-conjugating enzyme E2 N-like [K10580; EC 2.3.2.23]
* 105598099: ubiquitin-conjugating enzyme E2 N-like [K10580; EC 2.3.2.23]
* 105581053: ubiquitin-conjugating enzyme E2 variant [K10704]
* UBE2V1 (105585398): ubiquitin-conjugating enzyme E2 variant [K10704]
* UBE2V2 (105592463): ubiquitin-conjugating enzyme E2 variant [K10704]
* 105598590: ubiquitin-conjugating enzyme E2 variant [K10704]
* DUOX2 (105588180): dual oxidase 2 isoform X1 [K13411; EC 1.6.3.1, 1.11.1.-]
* DUOX1 (105588237): dual oxidase 1 [K13411; EC 1.6.3.1, 1.11.1.-]
* BIRC3 (105591400): baculoviral IAP repeat-containing protein 3 isoform X1 [K16060]
* BIRC2 (105591401): baculoviral IAP repeat-containing protein 2 isoform X1 [K16060]
* FAF1 (105571663): FAS-associated factor 1 [K20703]
